Organism: Homo sapiens
Evidence: text mining, prediction, high-throughput screens or automatic expansion of pathway diagrams; not curated as such by hand

Text-mined or predicted regulation:
Transcription factors without a cited paper, each regulates transcription of [this gene product]: CTCF [ARACNe-GTEx, PAZAR, DoRothEA confidence D]; E2F1, ESR1, ETS1, FOXA1, GATA2, GATA3, TFAP2C [PAZAR, DoRothEA confidence D]; FOXP2, MBD2, SNAI2, ZNF263 [ReMap, DoRothEA confidence D]; TP63 [HOCOMOCO, ReMap, DoRothEA confidence C]

Target: CAMSAP1
Identifier: Q5T5Y3
Protein name: Calmodulin-regulated spectrin-associated protein 1